Valine, leucine and isoleucine biosynthesis - Brucella inopinata
KEGG pathway bio00290
Organism: Brucella inopinata (Prokaryotes > Bacteria > Alphaproteobacteria > Brucella)
Derived from the reference map by orthology, which does not show that the pathway is active here.
Class: Metabolism > Amino acid metabolism

## Valine/isoleucine biosynthesis, pyruvate => valine / 2-oxobutanoate => isoleucine (module M00019, complete in this genome)
(1) Pyruvate => (S)-2-Acetolactate. (S)-2-Acetolactate + CO2 <=> 2 Pyruvate (R00226, EC 2.2.1.6). Catalysed by acetolactate synthase I/II/III large subunit: BR141012304_11321, BR141012304_20072; acetolactate synthase I/III small subunit: ilvH (BR141012304_11322).
(2) (S)-2-Acetolactate <=> 3-Hydroxy-3-methyl-2-oxobutanoic acid (R05071, EC 1.1.1.86). Catalysed by ketol-acid reductoisomerase: ilvC (BR141012304_11328).
(3) 3-Hydroxy-3-methyl-2-oxobutanoic acid <=> (R)-2,3-Dihydroxy-3-methylbutanoate. (R)-2,3-Dihydroxy-3-methylbutanoate + NADP+ <=> 3-Hydroxy-3-methyl-2-oxobutanoic acid + NADPH + H+ (R04440, EC 1.1.1.86). Catalysed by ketol-acid reductoisomerase: ilvC.
Alternative to steps 2-3: (S)-2-Acetolactate => (R)-2,3-Dihydroxy-3-methylbutanoate. (R)-2,3-Dihydroxy-3-methylbutanoate + NADP+ <=> (S)-2-Acetolactate + NADPH + H+ (R04439, EC 1.1.1.86). Catalysed by ketol-acid reductoisomerase: ilvC.
(4) (R)-2,3-Dihydroxy-3-methylbutanoate => 3-Methyl-2-oxobutanoic acid. (R)-2,3-Dihydroxy-3-methylbutanoate <=> 3-Methyl-2-oxobutanoic acid + H2O (R04441, EC 4.2.1.9). Catalysed by dihydroxy-acid dehydratase: BR141012304_10460.
(5) 3-Methyl-2-oxobutanoic acid => L-Valine. L-Valine + 2-Oxoglutarate <=> 3-Methyl-2-oxobutanoic acid + L-Glutamate (R01214, EC 2.6.1.42). Catalysed by branched-chain amino acid aminotransferase: BR141012304_20353.
(6) New starting compound: 2-Oxobutanoate => (S)-2-Aceto-2-hydroxybutanoate. Pyruvate + 2-Oxobutanoate <=> (S)-2-Aceto-2-hydroxybutanoate + CO2 (R08648, EC 2.2.1.6). Catalysed by acetolactate synthase I/II/III large subunit: BR141012304_11321, BR141012304_20072; acetolactate synthase I/III small subunit: ilvH.
(7) (S)-2-Aceto-2-hydroxybutanoate <=> (R)-3-Hydroxy-3-methyl-2-oxopentanoate (R05069, EC 1.1.1.86). Catalysed by ketol-acid reductoisomerase: ilvC.
(8) (R)-3-Hydroxy-3-methyl-2-oxopentanoate <=> (R)-2,3-Dihydroxy-3-methylpentanoate. (R)-2,3-Dihydroxy-3-methylpentanoate + NADP+ <=> (R)-3-Hydroxy-3-methyl-2-oxopentanoate + NADPH + H+ (R05068, EC 1.1.1.86). Catalysed by ketol-acid reductoisomerase: ilvC.
(9) (R)-2,3-Dihydroxy-3-methylpentanoate => (S)-3-Methyl-2-oxopentanoic acid. (R)-2,3-Dihydroxy-3-methylpentanoate <=> (S)-3-Methyl-2-oxopentanoic acid + H2O (R05070, EC 4.2.1.9). Catalysed by dihydroxy-acid dehydratase: BR141012304_10460.
(10) (S)-3-Methyl-2-oxopentanoic acid => L-Isoleucine. L-Isoleucine + 2-Oxoglutarate <=> (S)-3-Methyl-2-oxopentanoic acid + L-Glutamate (R02199, EC 2.6.1.42). Catalysed by branched-chain amino acid aminotransferase: BR141012304_20353.

## Leucine biosynthesis, 2-oxoisovalerate => 2-oxoisocaproate (module M00432, complete in this genome)
(1) 3-Methyl-2-oxobutanoic acid + Acetyl-CoA => alpha-Isopropylmalate. alpha-Isopropylmalate + CoA <=> Acetyl-CoA + 3-Methyl-2-oxobutanoic acid + H2O (R01213, EC 2.3.3.13). Catalysed by 2-isopropylmalate synthase: leuA (BR141012304_11149), BR141012304_11967.
(2) alpha-Isopropylmalate <=> (2R,3S)-3-Isopropylmalate. alpha-Isopropylmalate <=> 2-Isopropylmaleate + H2O (R03968, EC 4.2.1.33). Catalysed by 3-isopropylmalate/(R)-2-methylmalate dehydratase large subunit: BR141012304_10812; 3-isopropylmalate/(R)-2-methylmalate dehydratase small subunit: leuD (BR141012304_20135). Then: (2R,3S)-3-Isopropylmalate <=> 2-Isopropylmaleate + H2O (R04001, EC 4.2.1.33). Catalysed by 3-isopropylmalate/(R)-2-methylmalate dehydratase large subunit: BR141012304_10812; 3-isopropylmalate/(R)-2-methylmalate dehydratase small subunit: leuD.
(3) (2R,3S)-3-Isopropylmalate => 4-Methyl-2-oxopentanoate. (2R,3S)-3-Isopropylmalate + NAD+ <=> (2S)-2-Isopropyl-3-oxosuccinate + NADH + H+ (R04426, EC 1.1.1.85). Catalysed by 3-isopropylmalate dehydrogenase: leuB (BR141012304_20128). Then: 4-Methyl-2-oxopentanoate + CO2 <=> (2S)-2-Isopropyl-3-oxosuccinate (R01652). Non-enzymatic.

## Isoleucine biosynthesis, pyruvate => 2-oxobutanoate (module M00535, partly present)
(1) Pyruvate => (R)-2-Methylmalate. Reaction R07399. No gene is listed for this step.
(2) (R)-2-Methylmalate => 2-Methylmaleate. (R)-2-Methylmalate <=> 2-Methylmaleate + H2O (R03896, EC 4.2.1.35). Catalysed by 3-isopropylmalate/(R)-2-methylmalate dehydratase large subunit: BR141012304_10812; 3-isopropylmalate/(R)-2-methylmalate dehydratase small subunit: leuD.
(3) 2-Methylmaleate => D-erythro-3-Methylmalate. 2-Methylmaleate + H2O <=> D-erythro-3-Methylmalate (R03898, EC 4.2.1.35). Catalysed by 3-isopropylmalate/(R)-2-methylmalate dehydratase large subunit: BR141012304_10812; 3-isopropylmalate/(R)-2-methylmalate dehydratase small subunit: leuD.
(4) D-erythro-3-Methylmalate => 2-Oxobutanoate. 2-Oxobutanoate + CO2 + NADH + H+ <=> D-erythro-3-Methylmalate + NAD+ (R00994, EC 1.1.1.85). Catalysed by 3-isopropylmalate dehydrogenase: leuB.

## Further reactions
L-Threonine => 2-Oxobutanoate. L-Threonine <=> 2-Oxobutanoate + Ammonia (R00996, EC 4.3.1.19). Catalysed by threonine dehydratase: BR141012304_10760, BR141012304_11656.
L-Leucine <=> 4-Methyl-2-oxopentanoate. L-Leucine + 2-Oxoglutarate <=> 4-Methyl-2-oxopentanoate + L-Glutamate (R01090, EC 2.6.1.42). Catalysed by branched-chain amino acid aminotransferase: BR141012304_20353.

## Modules complete in this genome
Valine/isoleucine biosynthesis, pyruvate => valine / 2-oxobutanoate => isoleucine (M00019)
Isoleucine biosynthesis, threonine => 2-oxobutanoate => isoleucine (M00570)
Leucine biosynthesis, 2-oxoisovalerate => 2-oxoisocaproate (M00432)
